Riboflavin/FAD biosynthesis in Candidatus Desulfofervidus auxilii HS1

Genome GCF_001577525.1 (Thermodesulfobacteriota); 8 of 12 orthologous groups present.

- ribA, GTP cyclohydrolase II (COG0807; EC 3.5.4.25): HS1_RS11355 (WP_066065551.1, 410 aa)
  GTP + 4 H2O = 2,5-diamino-6-hydroxy-4-(5-phosphoribosylamino)-pyrimidine + formate + 2 phosphate + 3 H(+)
- ArfB, 2-amino-5-formylamino-6-ribosylaminopyrimidin-4-one 5'-monophosphate deformylase (COG1402; EC 3.5.1.102): HS1_RS00710 (WP_245669999.1, 237 aa)
  2-amino-5-formylamino-6-(5-phospho-D-ribosylamino)pyrimidin-4(3H)-one + H2O = 2,5-diamino-6-(1-D-ribosylamino)pyrimidin-4(3H)-one 5'-phosphate + formate + H(+)
- RibD1, Diaminohydroxyphosphoribosylaminopyrimidine deaminase (COG0117; EC 3.5.4.26): HS1_RS07160 (WP_245669935.1, 365 aa)
  2,5-diamino-6-hydroxy-4-(5-phosphoribosylamino)-pyrimidine + H2O + H(+) = 5-amino-6-(5-phospho-D-ribosylamino)uracil + NH4(+)
- RibD2, 5-amino-6-(5-phosphoribosylamino)uracil reductase (COG1985; EC 1.1.1.193): HS1_RS07160 (WP_245669935.1, 365 aa)
  5-amino-6-(5-phospho-D-ribitylamino)uracil + NADP(+) = 5-amino-6-(5-phospho-D-ribosylamino)uracil + NADPH + H(+)
- RibB, 3,4-dihydroxy-2-butanone 4-phosphate synthase (COG0108; EC 4.1.99.12): HS1_RS11355 (WP_066065551.1, 410 aa)
  D-ribulose 5-phosphate = (2S)-2-hydroxy-3-oxobutyl phosphate + formate + H(+)
- RibE, 6,7-dimethyl-8-ribityllumazine synthase (COG0054; EC 2.5.1.78): HS1_RS05480 (WP_066062055.1, 154 aa)
  (2S)-2-hydroxy-3-oxobutyl phosphate + 5-amino-6-(D-ribitylamino)uracil = 6,7-dimethyl-8-(1-D-ribityl)lumazine + phosphate + 2 H2O + H(+)
- RibC, Riboflavin synthase (COG0307; EC 2.5.1.9): HS1_RS09385 (WP_066064418.1, 212 aa)
  2 6,7-dimethyl-8-(1-D-ribityl)lumazine + H(+) = 5-amino-6-(D-ribitylamino)uracil + riboflavin
- RibF1, FAD synthase (COG0196; EC 2.7.7.2): HS1_RS12935 (WP_172793688.1, 305 aa)
  FMN + ATP + H(+) = FAD + diphosphate
Not found in this genome: gch3 (COG2429), RibCA (COG1731), RifK (COG1339), RibL (COG0615)
